Glycolysis / Gluconeogenesis in Agromyces flavus CPCC 202695
Subsystem of EMBL GEMs Agromyces flavus CPCC 202695, a genome-scale metabolic model of Agromyces flavus CPCC 202695. It holds 24 reactions and 40 genes.
The model file names no subsystems; reactions are grouped by the subsystem or pathway that their identifiers have in BiGG, VMH, KEGG or MetaCyc, so a group may be only a fragment of its pathway.

1. Alcohol dehydrogenase (ethanol, NADP), EC 1.1.1.1, 1.1.1.184, 1.1.1.2
   Ethanol + NADP+ <=> Acetaldehyde + H+ + NADPH  (cytosol)
   Genes: WP_092673233.1 or WP_092674513.1

2. Enolase, EC 4.2.1.11
   D-Glycerate 2-phosphate <=> H2O + Phosphoenolpyruvate  (cytosol)
   Genes: WP_092668994.1

3. Pyruvate kinase, EC 2.7.1.40
   ADP + H+ + Phosphoenolpyruvate => ATP + Pyruvate  (cytosol)
   Genes: WP_092669879.1

4. L-lactate dehydrogenase, EC 1.1.1.27
   L-Lactate + NAD+ <=> H+ + NADH + Pyruvate  (cytosol)
   Genes: WP_092668639.1

5. Pyruvate dehydrogenase, EC 2.3.1.12
   CoA + NAD+ + Pyruvate => Acetyl-CoA + CO2 + NADH  (cytosol)
   Genes: WP_092670154.1 and WP_092670189.1 and WP_092676547.1

6. Phosphoenolpyruvate synthase, EC 2.7.9.2
   ATP + H2O + Pyruvate => AMP + 2 H+ + Phosphoenolpyruvate + Phosphate  (cytosol)
   Genes: WP_092669883.1 or WP_092670456.1

7. Glucose 6 phosphate isomerase, EC 5.3.1.9
   Beta D glucose 6 phosphate <=> D-Fructose 6-phosphate  (cytosol)
   Genes: WP_092669919.1

8. Fructose 6-phosphate aldolase, EC 4.1.2
   D-Fructose 6-phosphate <=> Dihydroxyacetone + Glyceraldehyde 3-phosphate  (cytosol)

9. Fructose-bisphosphate aldolase, EC 4.1.2.13
   D-Fructose 1,6-bisphosphate <=> Dihydroxyacetone phosphate + Glyceraldehyde 3-phosphate  (cytosol)
   Genes: WP_092669056.1

10. Triose-phosphate isomerase, EC 5.3.1.1
   Dihydroxyacetone phosphate <=> Glyceraldehyde 3-phosphate  (cytosol)
   Genes: WP_092669909.1 or WP_092669911.1

11. Glyceraldehyde-3-phosphate dehydrogenase, EC 1.2.1.59
   Glyceraldehyde 3-phosphate + NAD+ + Phosphate <=> 3-Phospho-D-glyceroyl phosphate + H+ + NADH  (cytosol)
   Genes: WP_092669907.1 or WP_092675073.1 or WP_092675970.1

12. Phosphoglycerate kinase, EC 2.7.2.3
   3-Phospho-D-glycerate + ATP <=> 3-Phospho-D-glyceroyl phosphate + ADP  (cytosol)
   Genes: WP_092669909.1

13. Phosphofructokinase, EC 2.7.1.11
   ATP + D-Fructose 6-phosphate => ADP + D-Fructose 1,6-bisphosphate + H+  (cytosol)
   Genes: WP_092673498.1 and WP_092675856.1

14. Fructose-bisphosphatase, EC 3.1.3.11
   D-Fructose 1,6-bisphosphate + H2O => D-Fructose 6-phosphate + Phosphate  (cytosol)
   Genes: WP_092669060.1

15. Glucose-6-phosphate isomerase, EC 5.3.1.9
   D-Glucose 6-phosphate <=> D-Fructose 6-phosphate  (cytosol)
   Genes: WP_092669919.1

16. Glycine-cleavage complex, EC 1.8.1.4
   NAD+ + Dihydrolipolprotein => H+ + NADH + Lipoylprotein  (cytosol)
   Genes: WP_092670152.1 or (WP_092671260.1 and WP_092675894.1)

17. Hexokinase (D-glucose:ATP), EC 2.7.1.2
   ATP + D-Glucose => ADP + D-Glucose 6-phosphate + H+  (cytosol)
   Genes: WP_092668409.1 or WP_092670365.1 or WP_092671878.1 or WP_092672306.1 or WP_092672670.1

18. PEPCK re, EC 4.1.1.32
   GTP + Oxaloacetate => CO2 + GDP + Phosphoenolpyruvate  (cytosol)
   Genes: WP_092671374.1

19. Phosphoglycerate mutase, EC 5.4.2.12
   D-Glycerate 2-phosphate <=> 3-Phospho-D-glycerate  (cytosol)
   Genes: WP_092668754.1 or WP_092670624.1 or WP_092672403.1 or WP_092673154.1 or WP_092673385.1

20. 1,4-alpha-glucan branching enzyme (glycogen -> bglycogen), EC 2.4.1.18
   Glycogen => Branching glycogen  (cytosol)
   Genes: WP_092669623.1

21. Glycogen debranching enzyme (bglycogen -> glycogen), EC 2.4.1.18
   Branching glycogen => Glycogen  (cytosol)
   Genes: WP_092673286.1

22. Glycogen phosphorylase
   Glycogen + Phosphate => D-Glucose 1-phosphate  (cytosol)
   Genes: WP_092669623.1 or WP_092669628.1

23. Glucose-1-phosphate adenylyltransferase, EC 2.7.7.27
   ATP + D-Glucose 1-phosphate + H+ => ADPglucose + Diphosphate  (cytosol)
   Genes: WP_092668852.1 or WP_092670008.1

24. Glycogen synthase (ADPGlc), EC 2.4.1.21
   ADPglucose => ADP + Glycogen + H+  (cytosol)
   Genes: WP_092674233.1

Genes: WP_092673233.1, WP_092674513.1, WP_092668994.1, WP_092669056.1, WP_092669060.1, WP_092669919.1, WP_092669907.1, WP_092675073.1, WP_092675970.1, WP_092670152.1, WP_092671260.1, WP_092675894.1, WP_092669623.1, WP_092669628.1, WP_092674233.1, WP_092673286.1, WP_092668852.1, WP_092670008.1, WP_092668409.1, WP_092670365.1, WP_092671878.1, WP_092672306.1, WP_092672670.1, WP_092668639.1, WP_092670154.1, WP_092670189.1, WP_092676547.1, WP_092671374.1, WP_092673498.1, WP_092675856.1, WP_092669909.1, WP_092668754.1, WP_092670624.1, WP_092672403.1, WP_092673154.1, WP_092673385.1, WP_092669883.1, WP_092670456.1, WP_092669879.1, WP_092669911.1